Flagellar assembly - Ramlibacter tataouinensis
KEGG pathway rta02040
Organism: Ramlibacter tataouinensis (Prokaryotes > Bacteria > Betaproteobacteria > Ramlibacter)
The steps and any description are KEGG's general ones. This genome's genes are matched to them by orthology.
Class: Cellular Processes > Cell motility

[Genes]
  rpoD (Rta_24710): Candidate RNA polymerase sigma-70 factor [K03086]
  rpoN (Rta_02830): Candidate RNA polymerase sigma-54 factor [K03092]
  rpoN (Rta_10250): candidate RNA polymerase sigma-54 factor [K03092]
